Organism: Caballeronia cordobensis. Proteins placed by automatic annotation (unreviewed entries).

Sub-pathway: 7,8-diaminononanoate from 8-amino-7-oxononanoate (SAM route)
Step 1 of 1: adenosylmethionine--8-amino-7-oxononanoate transaminase (EC 2.6.1.62). Genes: bioA (AWB70_00406, A0A158F169)
  (8S)-8-amino-7-oxononanoate + S-adenosyl-L-methionine = S-adenosyl-4-methylsulfanyl-2-oxobutanoate + (7R,8S)-7,8-diammoniononanoate [RHEA:16861]

Sub-pathway: biotin from 7,8-diaminononanoate
Step 1 of 2: dethiobiotin synthase (EC 6.3.3.3). Genes: bioD (AWB70_00408, A0A158F2B3)
  (7R,8S)-7,8-diammoniononanoate + CO2 + ATP = (4R,5S)-dethiobiotin + ADP + phosphate + 3 H(+) [RHEA:15805]
Step 2 of 2: biotin synthase (EC 2.8.1.6). Genes: bioB (AWB70_00409, A0A158F096)
  (4R,5S)-dethiobiotin + (sulfur carrier)-SH + 2 reduced [2Fe-2S]-[ferredoxin] + 2 S-adenosyl-L-methionine = (sulfur carrier)-H + biotin + 2 5'-deoxyadenosine + 2 L-methionine + 2 oxidized [2Fe-2S]-[ferredoxin] [RHEA:22060]

Not placed at a step:
Member: malonyl-[acyl-carrier protein] O-methyltransferase (EC 2.1.1.197). Genes: bioC (AWB70_00294, A0A158EW64)
  malonyl-[ACP] + S-adenosyl-L-methionine = malonyl-[ACP] methyl ester + S-adenosyl-L-homocysteine [RHEA:17105]
Member: 8-amino-7-oxononanoate synthase (EC 2.3.1.47). Genes: bioF (AWB70_00407, A0A158F178)
  6-carboxyhexanoyl-[ACP] + L-alanine + H(+) = (8S)-8-amino-7-oxononanoate + holo-[ACP] + CO2 [RHEA:42288]

Pathway: biotin biosynthesis (cofactor biosynthesis) in Caballeronia cordobensis.
